Organism: Vibrio marinisediminis. Proteins placed by automatic annotation (unreviewed entries).

Sub-pathway: 3-deoxy-D-manno-octulosonate from D-ribulose 5-phosphate
Step 2 of 3: 3-deoxy-8-phosphooctulonate synthase (EC 2.5.1.55). Genes: kdsA (H2O73_06720, A0A7W2ITC4)
  D-arabinose 5-phosphate + phosphoenolpyruvate + H2O = 3-deoxy-alpha-D-manno-2-octulosonate-8-phosphate + phosphate [RHEA:14053]

Pathway: 3-deoxy-D-manno-octulosonate biosynthesis (carbohydrate biosynthesis) in Vibrio marinisediminis.
